Thiamine diphosphate biosynthesis in Saccharopolyspora elongata

Class: Cofactor biosynthesis. Proteins placed by automatic annotation (unreviewed entries).

Sub-pathway: 4-amino-2-methyl-5-diphosphomethylpyrimidine from 5-amino-1-(5-phospho-D-ribosyl)imidazole
Step 2 of 3: hydroxymethylpyrimidine kinase (EC 2.7.1.49); phosphooxymethylpyrimidine kinase (EC 2.7.4.7). Genes: thiD (E1288_19590, A0A4R4YY10), thiD (E1288_40770, A0A4V2YJ19)
  4-amino-5-hydroxymethyl-2-methylpyrimidine + ATP = 4-amino-2-methyl-5-(phosphooxymethyl)pyrimidine + ADP + H(+) [RHEA:23096]
  4-amino-2-methyl-5-(phosphooxymethyl)pyrimidine + ATP = 4-amino-2-methyl-5-(diphosphooxymethyl)pyrimidine + ADP [RHEA:19893]

Sub-pathway: thiamine phosphate from 4-amino-2-methyl-5-diphosphomethylpyrimidine and 4-methyl-5-(2-phosphoethyl)-thiazole
Step 1 of 1: thiamine phosphate synthase (EC 2.5.1.3). Genes: thiE (E1288_19555, A0A4R4YVI4)
  2-[(2R,5Z)-2-carboxy-4-methylthiazol-5(2H)-ylidene]ethyl phosphate + 4-amino-2-methyl-5-(diphosphooxymethyl)pyrimidine + 2 H(+) = thiamine phosphate + CO2 + diphosphate [RHEA:47844]
  4-methyl-5-(2-phosphooxyethyl)-thiazole + 4-amino-2-methyl-5-(diphosphooxymethyl)pyrimidine + H(+) = thiamine phosphate + diphosphate [RHEA:22328]
  2-(2-carboxy-4-methylthiazol-5-yl)ethyl phosphate + 4-amino-2-methyl-5-(diphosphooxymethyl)pyrimidine + 2 H(+) = thiamine phosphate + CO2 + diphosphate [RHEA:47848]

Sub-pathway: thiamine diphosphate from thiamine phosphate
Step 1 of 1: thiamine-phosphate kinase (EC 2.7.4.16). Genes: thiL (E1288_13195, A0A4R4Z4Q6)
  thiamine phosphate + ATP = thiamine diphosphate + ADP [RHEA:15913]

Not placed at a step:
Member: glycine oxidase (EC 1.4.3.19). Genes: thiO (E1288_19560, A0A4R4YYA3)
  glycine + O2 + H2O = glyoxylate + H2O2 + NH4(+) [RHEA:11532]
Member: phosphomethylpyrimidine synthase (EC 4.1.99.17). Genes: thiC (E1288_19595, A0A4R4YVJ0)
  5-amino-1-(5-phospho-beta-D-ribosyl)imidazole + S-adenosyl-L-methionine = 4-amino-2-methyl-5-(phosphooxymethyl)pyrimidine + CO + 5'-deoxyadenosine + formate + L-methionine + 3 H(+) [RHEA:24840]
Member: thiazole synthase (EC 2.8.1.10). Genes: thiG (E1288_19570, A0A4R4YVJ9)
  [ThiS sulfur-carrier protein]-C-terminal-Gly-aminoethanethioate + 2-iminoacetate + 1-deoxy-D-xylulose 5-phosphate = [ThiS sulfur-carrier protein]-C-terminal Gly-Gly + 2-[(2R,5Z)-2-carboxy-4-methylthiazol-5(2H)-ylidene]ethyl phosphate + 2 H2O + H(+) [RHEA:26297]
Member: aminopyrimidine aminohydrolase (EC 3.5.99.2). Genes: tenA (E1288_40765, A0A4R4XZP8), E1288_06240 (A0A4V2YNM2)
  4-amino-5-aminomethyl-2-methylpyrimidine + H2O = 4-amino-5-hydroxymethyl-2-methylpyrimidine + NH4(+) [RHEA:31799]
  thiamine + H2O = 5-(2-hydroxyethyl)-4-methylthiazole + 4-amino-5-hydroxymethyl-2-methylpyrimidine + H(+) [RHEA:17509]
